A KEGG organism pathway
Organism: Dyella thiooxydans (Prokaryotes > Bacteria > other Gammaproteobacteria > Dyella)
The steps and any description are KEGG's general ones. This genome's genes are matched to them by orthology.

Interactions and regulation (reference wiring, genes placed by orthology):
- Key: -> activation, -| inhibition, => induced expression, =| repressed expression, --- binding, -+- dissociation, ..> indirect effect, -/- lost interaction, ... state change.
- ATSB10_19950 [cheA]/ATSB10_20090 [cheA] -> ATSB10_19960 [cheY]/ATSB10_20110 [cheY]; ATSB10_19880 [cheB]; ATSB10_00950 [cheV] (phosphorylation)
- ATSB10_19880 [cheB] -> ATSB10_00020 [mcp] group (ATSB10_00020 [mcp], ATSB10_01440 [mcp], ATSB10_01710 [mcp], ATSB10_04510 [mcp], ATSB10_19870 [mcp], ATSB10_19910 [mcp], ATSB10_19940 [mcp], ATSB10_20400 [mcp], ATSB10_37640 [mcp]) (demethylation, inhibition)
- ATSB10_00020 [mcp] group -> the complex of ATSB10_19920 [cheW] group (ATSB10_19920 [cheW], ATSB10_19930 [cheW], ATSB10_20060 [cheW], ATSB10_37610 [cheW]) + ATSB10_19950 [cheA]/ATSB10_20090 [cheA]
- ATSB10_19960 [cheY]/ATSB10_20110 [cheY] ..> the complex of ATSB10_20210 [fliN] + ATSB10_20220 [fliM] + ATSB10_01160 [fliG]
- the complex of ATSB10_20210 [fliN] + ATSB10_20220 [fliM] + ATSB10_01160 [fliG] ..> the complex of ATSB10_18060 [motA]/ATSB10_20080 [motA] + ATSB10_18050 [motB]/ATSB10_20070 [motB]
- ATSB10_19890 [cheD]/ATSB10_37620 [cheD] -> ATSB10_00020 [mcp] group
- ATSB10_19900 [cheR]/ATSB10_37630 [cheR] -> ATSB10_00020 [mcp] group (methylation, inhibition)
- ATSB10_20100 [cheZ] -| ATSB10_19960 [cheY]/ATSB10_20110 [cheY] (dephosphorylation)
- ATSB10_20210 [fliN] -| ATSB10_19960 [cheY]/ATSB10_20110 [cheY] (dephosphorylation)

Genes:
- ATSB10_00020: hypothetical protein [K03406]
- ATSB10_01440: hypothetical protein [K03406]
- ATSB10_01710: hypothetical protein [K03406]
- ATSB10_04510: hypothetical protein [K03406]
- ATSB10_19870: methyl-accepting chemotaxis protein [K03406]
- ATSB10_19910: hypothetical protein [K03406]
- ATSB10_19940: hypothetical protein [K03406]
- ATSB10_20400: hypothetical protein [K03406]
- ATSB10_37640: hypothetical protein [K03406]
- ATSB10_19950: histidine kinase [K03407; EC 2.7.13.3]
- ATSB10_20090: histidine kinase [K03407; EC 2.7.13.3]
- ATSB10_19920: hypothetical protein [K03408]
- ATSB10_19930: hypothetical protein [K03408]
- ATSB10_20060: hypothetical protein [K03408]
- ATSB10_37610: hypothetical protein [K03408]
- ATSB10_19960: fis family transcriptional regulator [K03413]
- ATSB10_20110: chemotaxis protein CheY [K03413]
- ATSB10_20100: hypothetical protein [K03414]
- ATSB10_19880: chemotaxis protein [K03412; EC 3.1.1.61, 3.5.1.44]
- ATSB10_00950: chemotaxis signal transduction protein [K03415]
- ATSB10_19890: protein-glutamine glutaminase [K03411; EC 3.5.1.44]
- ATSB10_37620: protein-glutamine glutaminase [K03411; EC 3.5.1.44]
- ATSB10_19900: protein-glutamate O-methyltransferase [K00575; EC 2.1.1.80]
- ATSB10_37630: hypothetical protein [K00575; EC 2.1.1.80]
- ATSB10_01160: flagellar motor switch protein FliG [K02410]
- ATSB10_20220: flagellar motor switch protein FliM [K02416]
- ATSB10_20210: flagellar motor switch protein FliN [K02417]
- ATSB10_18060: hypothetical protein [K02556]
- ATSB10_20080: flagellar motor protein [K02556]
- ATSB10_18050: hypothetical protein [K02557]
- ATSB10_20070: hypothetical protein [K02557]

Name of this pathway: Bacterial chemotaxis - Dyella thiooxydans
KEGG pathway dtx02030
Class: Cellular Processes > Cell motility
